Organism: Aureibacillus halotolerans. Proteins placed by automatic annotation (unreviewed entries).

Sub-pathway: L-seryl-tRNA(Sec) from L-serine and tRNA(Sec)
Step 1 of 1: serine--tRNA ligase (EC 6.1.1.11). Genes: serS (EV213_11069, A0A4V6PWG1)
  tRNA(Sec) + L-serine + ATP = L-seryl-tRNA(Sec) + AMP + diphosphate + H(+) [RHEA:42580]
  tRNA(Ser) + L-serine + ATP = L-seryl-tRNA(Ser) + AMP + diphosphate + H(+) [RHEA:12292]

Pathway: selenocysteinyl-tRNA(Sec) biosynthesis (aminoacyl-trna biosynthesis) in Aureibacillus halotolerans.
